Minicystis-rosea (paromita98/RECONSTRUCTION-OF-GENOME-SCALE-METABOLIC-MODEL): pentose phosphate pathway (non-oxidative branch)
Organism: Minicystis rosea
14 reactions and 4 genes.

1. Ribulose Phosphate 3 Epimerase (rxn33862_c0), EC 5.1.3.1
   L-ribulose-5-phosphate <-> L-Xylulose 5-phosphate  (cytosol)
   Genes: NZ_CP016211_1_10295003_10295695

2. D-ribose-5-phosphate aldose-ketose-isomerase (rxn00777_c0), EC 5.3.1.6
   ribose-5-phosphate <-> D-Ribulose5-phosphate  (cytosol)

3. D-Ribulose-5-phosphate 3-epimerase (rxn01116_c0), EC 5.1.3.1
   D-Ribulose5-phosphate <-> D-Xylulose5-phosphate  (cytosol)
   Genes: NZ_CP016211_1_10295003_10295695

4. D-Fructose 6-phosphate:D-glyceraldehyde-3-phosphate glycolaldehyde transferase (rxn00785_c0), EC 2.2.1.1
   D-fructose-6-phosphate + Glyceraldehyde3-phosphate <-> D-Xylulose5-phosphate + D-Erythrose4-phosphate  (cytosol)
   Genes: NZ_CP016211_1_3755764_3753818

5. Sedoheptulose-7-phosphate:D-glyceraldehyde-3-phosphate glycolaldehyde transferase (rxn01200_c0), EC 2.2.1.1
   Glyceraldehyde3-phosphate + Sedoheptulose7-phosphate <-> ribose-5-phosphate + D-Xylulose5-phosphate  (cytosol)
   Genes: NZ_CP016211_1_3755764_3753818

6. sedoheptulose-7-phosphate:D-glyceraldehyde-3-phosphate glycolaldehydetransferase (rxn04443_c0), EC 2.2.1.1
   ribose-5-phosphate + Aminofructose 6-phosphate <-> Sedoheptulose7-phosphate + Iminoerythrose 4-phosphate  (cytosol)
   Genes: NZ_CP016211_1_3755764_3753818

7. sedoheptulose-7-phosphate:D-glyceraldehyde-3-phosphate glyceronetransferase (rxn01333_c0), EC 2.2.1.2
   Glyceraldehyde3-phosphate + Sedoheptulose7-phosphate <-> D-fructose-6-phosphate + D-Erythrose4-phosphate  (cytosol)
   Genes: NZ_CP016211_1_13354932_13353973 or NZ_CP016211_1_9454962_9454318

8. beta-D-Fructose 6-phosphate:D-glyceraldehyde-3-phosphate glycolaldehyde transferase (rxn15271_c0), EC 2.2.1.1
   Glyceraldehyde3-phosphate + 6-O-phosphonato-beta-D-fructofuranose <-> D-Xylulose5-phosphate + D-Erythrose4-phosphate  (cytosol)
   Genes: NZ_CP016211_1_3755764_3753818

9. D-xylulose-5-phosphate:thiamin diphosphate glycolaldehydetransferase (rxn04676_c0), EC 2.2.1.1
   TPP + D-Xylulose5-phosphate <-> Glyceraldehyde3-phosphate + 2-(1,2-Dihydroxyethyl)-TPP  (cytosol)
   Genes: NZ_CP016211_1_3755764_3753818

10. Sedoheptulose-7-phosphate:D-glyceraldehyde-3-phosphate glycolaldehyde transferase (rxn15228_c0), EC 2.2.1.1
   Glyceraldehyde3-phosphate + Sedoheptulose7-phosphate <-> D-Xylulose5-phosphate + alpha-D-Ribose 5-phosphate  (cytosol)
   Genes: NZ_CP016211_1_3755764_3753818

11. D-ribose-5-phosphate aldose-ketose-isomerase (rxn15114_c0), EC 5.3.1.6
   alpha-D-Ribose 5-phosphate <-> D-Ribulose5-phosphate  (cytosol)

12. sedoheptulose-7-phosphate:D-glyceraldehyde-3-phosphate glycolaldehydetransferase (rxn15630_c0), EC 2.2.1.1
   Aminofructose 6-phosphate + alpha-D-Ribose 5-phosphate <-> Sedoheptulose7-phosphate + Iminoerythrose 4-phosphate  (cytosol)
   Genes: NZ_CP016211_1_3755764_3753818

13. D-Sedoheptulose-7-phosphate:thiamin diphosphate glycolaldehydetransferase (rxn04678_c0), EC 2.2.1.1
   TPP + Sedoheptulose7-phosphate <-> ribose-5-phosphate + 2-(1,2-Dihydroxyethyl)-TPP  (cytosol)
   Genes: NZ_CP016211_1_3755764_3753818

14. D-Sedoheptulose-7-phosphate:thiamin diphosphate glycolaldehydetransferase (rxn15640_c0), EC 2.2.1.1
   TPP + Sedoheptulose7-phosphate <-> 2-(1,2-Dihydroxyethyl)-TPP + alpha-D-Ribose 5-phosphate  (cytosol)
   Genes: NZ_CP016211_1_3755764_3753818